MapMan bin: Cellular respiration > tricarboxylic acid cycle > succinate dehydrogenase complex
Species: Chara braunii
Database: MapMan bin assignment (PLAZA 5.0)
Identifier: 2.3.6
Parent bin: Cellular respiration > tricarboxylic acid cycle
Child terms with annotated genes: Cellular respiration > tricarboxylic acid cycle > succinate dehydrogenase complex > components (5); Cellular respiration > tricarboxylic acid cycle > succinate dehydrogenase complex > assembly (1)

Cellular respiration > tricarboxylic acid cycle > succinate dehydrogenase complex > components (5):
CBR_g29511 CBR_g31678 CBR_g34554 CBR_g36250 CBR_g38490

Cellular respiration > tricarboxylic acid cycle > succinate dehydrogenase complex > assembly (1):
CBR_g41366
